AGORA2 Klebsiella oxytoca MGH88: Vitamin B12 metabolism
Organism: Klebsiella oxytoca MGH88
26 reactions and 19 genes.
Reactions are grouped by the subsystem they have in other AGORA2 strains.

- ATP + Cobinamide + H+ <-> Adenosyl cobinamide + triphosphate(5-) in the cytoplasm. Cobinamide adenyltransferase (EC 2.5.1.17), encoded by Klebsiella_oxytoca_MGH88__.RAST.CDS.3450 or Klebsiella_oxytoca_MGH88__.RAST.CDS.4140.
- Adenosyl cobinamide + ATP -> Adenosyl cobinamide phosphate + ADP + H+ in the cytoplasm. Adenosyl cobinamide kinase (EC 2.7.1.156), encoded by Klebsiella_oxytoca_MGH88__.RAST.CDS.645 or Klebsiella_oxytoca_MGH88__.RAST.CDS.5392.
- Adenosyl cobinamide phosphate + GTP + H+ -> Adenosine-GDP-cobinamide + Diphosphate in the cytoplasm. Adenosyl cobinamide phosphate guanyltransferase (EC 2.7.1.156), encoded by Klebsiella_oxytoca_MGH88__.RAST.CDS.645 or Klebsiella_oxytoca_MGH88__.RAST.CDS.5392.
- Adenosine-GDP-cobinamide + N1-(alpha-D-ribosyl)-5,6-dimethylbenzimidazole -> Adenosylcobalamin + GMP + H+ in the cytoplasm. Adenosylcobalamin 5-phosphate synthase (EC 3.1.3.73), encoded by Klebsiella_oxytoca_MGH88__.RAST.CDS.5391.
- Adenosyl cobinamide + GTP -> Adenosyl cobinamide phosphate + GDP + H+ in the cytoplasm. Adenosyl cobinamide kinase (GTP) (EC 2.7.1.156), encoded by Klebsiella_oxytoca_MGH88__.RAST.CDS.645 or Klebsiella_oxytoca_MGH88__.RAST.CDS.5392.
- 2 Cob(I)alamin + H+ + NAD+ <-> 2 Cob(II)alamin + NADH in the cytoplasm. NADH cobIIalamin oxidoreductase (EC 1.16.1.4), encoded by Klebsiella_oxytoca_MGH88__.RAST.CDS.681.
- cobalt-precorrin 8 <-> Cobyrinate in the cytoplasm. precorrin-8X methylmutase (EC 5.4.1.2), encoded by Klebsiella_oxytoca_MGH88__.RAST.CDS.660.
- 2 S-Adenosyl-L-methionine + Coproporphyrinogen III -> 2 CO2 + 2 5-Deoxyadenosine + 2 L-methionine + Protoporphyrinogen IX in the cytoplasm. Oxygen Independent coproporphyrinogen-III oxidase (EC 1.3.99.22), encoded by Klebsiella_oxytoca_MGH88__.RAST.CDS.1786.
- 3 Fumarate + Protoporphyrinogen IX -> Protoporphyrin + 3 Succinate in the cytoplasm. protoporphyrinogen oxidase (anaerobic) (EC 1.3.3.4), encoded by Klebsiella_oxytoca_MGH88__.RAST.CDS.1976.
- ATP + Cob(I)yrinate a,c diamide + H+ -> Adenosyl cobyrinate diamide + triphosphate(5-) in the cytoplasm. cob(I)yrinic acid a,c-diamide adenosyltransferase (EC 2.5.1.17), encoded by Klebsiella_oxytoca_MGH88__.RAST.CDS.4140 or Klebsiella_oxytoca_MGH88__.RAST.CDS.3450.
- Adenosyl cobyrinate diamide + 4 ATP + 4 L-glutamine + 4 H2O -> adenosyl-cobyric acid + 4 ADP + 4 L-glutamate + 4 H+ + 4 phosphate in the cytoplasm. adenosylcobyric acid synthase (glutamine-hydrolysing) (EC 6.3.5.10), encoded by Klebsiella_oxytoca_MGH88__.RAST.CDS.646.
- adenosyl-cobyric acid + 1-Aminopropan-2-ol + ATP -> Adenosyl cobinamide + ADP + H+ + phosphate in the cytoplasm. adenosylcobinamide-phosphate synthase (EC 6.3.1.10), encoded by Klebsiella_oxytoca_MGH88__.RAST.CDS.661.
- adenosyl-cobyric acid + D-1-Aminopropan-2-ol O-phosphate + ATP -> Adenosyl cobinamide phosphate + ADP + H+ + phosphate in the cytoplasm. adenosylcobinamide-phosphate synthase (EC 6.3.1.10), encoded by Klebsiella_oxytoca_MGH88__.RAST.CDS.661.
- S-Adenosyl-L-methionine + Precorrin 3B -> S-Adenosyl-L-homocysteine + 3 H+ + Precorrin 4 in the cytoplasm. precorrin-3B C17-methyltransferase (EC 2.1.1.131), encoded by Klebsiella_oxytoca_MGH88__.RAST.CDS.654.
- S-Adenosyl-L-methionine + Precorrin 1 <-> S-Adenosyl-L-homocysteine + dihydrosirohydrochlorin in the cytoplasm. S adenosyl L methionine precorrin 1 C methyltransferase, encoded by Klebsiella_oxytoca_MGH88__.RAST.CDS.588 or Klebsiella_oxytoca_MGH88__.RAST.CDS.1342.
- S-Adenosyl-L-methionine + Uroporphyrinogen III <-> S-Adenosyl-L-homocysteine + H+ + Precorrin 1 in the cytoplasm. S adenosyl L methionine uroporphyrinogen III C methyltransferase, encoded by Klebsiella_oxytoca_MGH88__.RAST.CDS.1342 or Klebsiella_oxytoca_MGH88__.RAST.CDS.588.
- S-Adenosyl-L-methionine + dihydrosirohydrochlorin -> S-Adenosyl-L-homocysteine + H+ + Precorrin 3 A in the cytoplasm. precorrin-2 C20-methyltransferase (EC 2.1.1.130), encoded by Klebsiella_oxytoca_MGH88__.RAST.CDS.651.
- S-Adenosyl-L-methionine + Precorrin 4 -> S-Adenosyl-L-homocysteine + H+ + Precorrin 5 in the cytoplasm. precorrin-4 C11-methyltransferase (EC 2.1.1.133), encoded by Klebsiella_oxytoca_MGH88__.RAST.CDS.656.
- H+ + Precorrin 8 -> Hydrogenobyrinate in the cytoplasm. precorrin-8X methylmutase (EC 5.4.1.2), encoded by Klebsiella_oxytoca_MGH88__.RAST.CDS.660.
- N1-(5-Phospho-alpha-D-ribosyl)-5,6-dimethylbenzimidazole + H2O -> phosphate + N1-(alpha-D-ribosyl)-5,6-dimethylbenzimidazole in the cytoplasm. alpha-ribazole 5-phosphate phosphatase (EC 3.1.3.-), encoded by Klebsiella_oxytoca_MGH88__.RAST.CDS.3367.
- Co2+ + sirohydrochlorin -> cobalt-precorrin 2 + H+ in the cytoplasm. sirohydrochlorin cobaltochelatase, irreversible (EC 4.99.1.3), encoded by Klebsiella_oxytoca_MGH88__.RAST.CDS.652.
- S-Adenosyl-L-methionine + cobalt-precorrin 2 -> S-Adenosyl-L-homocysteine + cobalt-precorrin 3 + H+ in the cytoplasm. precorrin-2 C20-methyltransferase (EC 2.1.1.130), encoded by Klebsiella_oxytoca_MGH88__.RAST.CDS.651.
- S-Adenosyl-L-methionine + cobalt-precorrin 3 -> S-Adenosyl-L-homocysteine + cobalt-precorrin 4 in the cytoplasm. precorrin-3B C17-methyltransferase (EC 2.1.1.131), encoded by Klebsiella_oxytoca_MGH88__.RAST.CDS.654.
- S-Adenosyl-L-methionine + cobalt-precorrin 4 -> S-Adenosyl-L-homocysteine + cobalt-precorrin 5 + H+ in the cytoplasm. precorrin-4 C11-methyltransferase (EC 2.1.1.133), encoded by Klebsiella_oxytoca_MGH88__.RAST.CDS.656.
- Fe2+ + sirohydrochlorin -> 3 H+ + Siroheme in the cytoplasm. sirohydrochlorin ferrochelatase (EC 2.1.1.107, 1.3.1.76, 4.99.1.4), encoded by Klebsiella_oxytoca_MGH88__.RAST.CDS.588 or Klebsiella_oxytoca_MGH88__.RAST.CDS.652 or Klebsiella_oxytoca_MGH88__.RAST.CDS.1342.
- H+ + L-Threonine O-3-phosphate -> D-1-Aminopropan-2-ol O-phosphate + CO2 in the cytoplasm. threonine-phosphate decarboxylase (EC 4.1.1.81), encoded by Klebsiella_oxytoca_MGH88__.RAST.CDS.688.